One subsystem of ecModel_batch_improved (Yeast-Species-GEMs, ec_Kluyveromyces_marxianus_GEM), a genome-scale metabolic model of Kluyveromyces marxianus: 572 reactions and 25 genes (part 5 of 5).

442. TAG lipase (1-16:0, 2-18:1, 3-16:0), lipid particle (No2)
   1.7738e-06 prot_W0T7F0 [cytoplasm] + pmet_r_3280 [lipid particle] => H+ [lipid particle] + palmitate [lipid particle] + diglyceride (1-16:0, 2-18:1) [lipid particle]
   Genes: W0T7F0_KLUMD

443. TAG lipase (1-16:0, 2-18:1, 3-16:0), lipid particle (No3)
   1.7738e-06 prot_W0T3Z8 [cytoplasm] + pmet_r_3280 [lipid particle] => H+ [lipid particle] + palmitate [lipid particle] + diglyceride (1-16:0, 2-18:1) [lipid particle]
   Genes: W0T3Z8_KLUMD

444. diacylglycerol acyltransferase (1-16:1, 2-16:1, 3-16:0), lipid particle, EC 2.3.1.20, 2.3.1.22
   palmitoyl-CoA + diglyceride (1-16:1, 2-16:1) => CoA + triglyceride (1-16:1, 2-16:1, 3-16:0)  (lipid particle)
   Genes: W0T776_KLUMD

445. TAG lipase (1-16:1, 2-16:1, 3-16:0), lipid particle (arm)
   triglyceride (1-16:1, 2-16:1, 3-16:0) + H2O => pmet_r_3268  (lipid particle)
   Genes: W0T5P9_KLUMD or W0T7F0_KLUMD or W0T3Z8_KLUMD

446. TAG lipase (1-16:1, 2-16:1, 3-16:0), lipid particle (No1)
   1.7738e-06 prot_W0T5P9 [cytoplasm] + pmet_r_3268 [lipid particle] => H+ [lipid particle] + palmitate [lipid particle] + diglyceride (1-16:1, 2-16:1) [lipid particle]
   Genes: W0T5P9_KLUMD

447. diacylglycerol acyltransferase (1-16:1, 2-16:1, 3-16:1), lipid particle, EC 2.3.1.20, 2.3.1.22
   palmitoleoyl-CoA(4-) + diglyceride (1-16:1, 2-16:1) => CoA + triglyceride (1-16:1, 2-16:1, 3-16:1)  (lipid particle)
   Genes: W0T776_KLUMD

448. TAG lipase (1-16:1, 2-16:1, 3-16:1), lipid particle (arm)
   triglyceride (1-16:1, 2-16:1, 3-16:1) + H2O => pmet_r_3269  (lipid particle)
   Genes: W0T5P9_KLUMD or W0T7F0_KLUMD or W0T3Z8_KLUMD

449. TAG lipase (1-16:1, 2-16:1, 3-16:1), lipid particle (No1)
   1.7738e-06 prot_W0T5P9 [cytoplasm] + pmet_r_3269 [lipid particle] => H+ [lipid particle] + palmitoleate [lipid particle] + diglyceride (1-16:1, 2-16:1) [lipid particle]
   Genes: W0T5P9_KLUMD

450. diacylglycerol acyltransferase (1-16:1, 2-16:1, 3-18:0), lipid particle, EC 2.3.1.20, 2.3.1.22
   stearoyl-CoA + diglyceride (1-16:1, 2-16:1) => CoA + triglyceride (1-16:1, 2-16:1, 3-18:0)  (lipid particle)
   Genes: W0T776_KLUMD

451. TAG lipase (1-16:1, 2-16:1, 3-18:0), lipid particle (arm)
   triglyceride (1-16:1, 2-16:1, 3-18:0) + H2O => pmet_r_3270  (lipid particle)
   Genes: W0T5P9_KLUMD or W0T7F0_KLUMD or W0T3Z8_KLUMD

452. TAG lipase (1-16:1, 2-16:1, 3-18:0), lipid particle (No1)
   1.7738e-06 prot_W0T5P9 [cytoplasm] + pmet_r_3270 [lipid particle] => H+ [lipid particle] + stearate [lipid particle] + diglyceride (1-16:1, 2-16:1) [lipid particle]
   Genes: W0T5P9_KLUMD

453. diacylglycerol acyltransferase (1-16:1, 2-16:1, 3-18:1), lipid particle, EC 2.3.1.20, 2.3.1.22
   oleoyl-CoA + diglyceride (1-16:1, 2-16:1) => CoA + triglyceride (1-16:1, 2-16:1, 3-18:1)  (lipid particle)
   Genes: W0T776_KLUMD

454. TAG lipase (1-16:1, 2-16:1, 3-18:1), lipid particle (arm)
   triglyceride (1-16:1, 2-16:1, 3-18:1) + H2O => pmet_r_3271  (lipid particle)
   Genes: W0T5P9_KLUMD or W0T7F0_KLUMD or W0T3Z8_KLUMD

455. TAG lipase (1-16:1, 2-16:1, 3-18:1), lipid particle (No1)
   1.7738e-06 prot_W0T5P9 [cytoplasm] + pmet_r_3271 [lipid particle] => H+ [lipid particle] + oleate [lipid particle] + diglyceride (1-16:1, 2-16:1) [lipid particle]
   Genes: W0T5P9_KLUMD

456. DAG lipase (1-16:1, 2-16:1), lipid particle, EC 3.1.1.3
   diglyceride (1-16:1, 2-16:1) + H2O => H+ + palmitoleate + 1-monoglyceride (16:1)  (lipid particle)
   Genes: W0TCI5_KLUMD or W0T3Z8_KLUMD

457. MAG lipase (1-16:1), lipid particle, EC 3.1.1.23
   H2O + 1-monoglyceride (16:1) => H+ + palmitoleate + glycerol  (lipid particle)
   Genes: W0TDJ9_KLUMD

458. TAG lipase (1-16:1, 2-16:1, 3-18:1), lipid particle (No2)
   1.7738e-06 prot_W0T7F0 [cytoplasm] + pmet_r_3271 [lipid particle] => H+ [lipid particle] + oleate [lipid particle] + diglyceride (1-16:1, 2-16:1) [lipid particle]
   Genes: W0T7F0_KLUMD

459. TAG lipase (1-16:1, 2-16:1, 3-18:1), lipid particle (No3)
   1.7738e-06 prot_W0T3Z8 [cytoplasm] + pmet_r_3271 [lipid particle] => H+ [lipid particle] + oleate [lipid particle] + diglyceride (1-16:1, 2-16:1) [lipid particle]
   Genes: W0T3Z8_KLUMD

460. TAG lipase (1-16:1, 2-16:1, 3-18:0), lipid particle (No2)
   1.7738e-06 prot_W0T7F0 [cytoplasm] + pmet_r_3270 [lipid particle] => H+ [lipid particle] + stearate [lipid particle] + diglyceride (1-16:1, 2-16:1) [lipid particle]
   Genes: W0T7F0_KLUMD

461. TAG lipase (1-16:1, 2-16:1, 3-18:0), lipid particle (No3)
   1.7738e-06 prot_W0T3Z8 [cytoplasm] + pmet_r_3270 [lipid particle] => H+ [lipid particle] + stearate [lipid particle] + diglyceride (1-16:1, 2-16:1) [lipid particle]
   Genes: W0T3Z8_KLUMD

462. TAG lipase (1-16:1, 2-16:1, 3-16:1), lipid particle (No2)
   1.7738e-06 prot_W0T7F0 [cytoplasm] + pmet_r_3269 [lipid particle] => H+ [lipid particle] + palmitoleate [lipid particle] + diglyceride (1-16:1, 2-16:1) [lipid particle]
   Genes: W0T7F0_KLUMD

463. TAG lipase (1-16:1, 2-16:1, 3-16:1), lipid particle (No3)
   1.7738e-06 prot_W0T3Z8 [cytoplasm] + pmet_r_3269 [lipid particle] => H+ [lipid particle] + palmitoleate [lipid particle] + diglyceride (1-16:1, 2-16:1) [lipid particle]
   Genes: W0T3Z8_KLUMD

464. TAG lipase (1-16:1, 2-16:1, 3-16:0), lipid particle (No2)
   1.7738e-06 prot_W0T7F0 [cytoplasm] + pmet_r_3268 [lipid particle] => H+ [lipid particle] + palmitate [lipid particle] + diglyceride (1-16:1, 2-16:1) [lipid particle]
   Genes: W0T7F0_KLUMD

465. TAG lipase (1-16:1, 2-16:1, 3-16:0), lipid particle (No3)
   1.7738e-06 prot_W0T3Z8 [cytoplasm] + pmet_r_3268 [lipid particle] => H+ [lipid particle] + palmitate [lipid particle] + diglyceride (1-16:1, 2-16:1) [lipid particle]
   Genes: W0T3Z8_KLUMD

466. diacylglycerol acyltransferase (1-16:1, 2-18:1, 3-16:0), lipid particle, EC 2.3.1.20, 2.3.1.22
   palmitoyl-CoA + diglyceride (1-16:1, 2-18:1) => CoA + triglyceride (1-16:1, 2-18:1, 3-16:0)  (lipid particle)
   Genes: W0T776_KLUMD

467. TAG lipase (1-16:1, 2-18:1, 3-16:0), lipid particle (arm)
   triglyceride (1-16:1, 2-18:1, 3-16:0) + H2O => pmet_r_3284  (lipid particle)
   Genes: W0T5P9_KLUMD or W0T7F0_KLUMD or W0T3Z8_KLUMD

468. TAG lipase (1-16:1, 2-18:1, 3-16:0), lipid particle (No1)
   1.7738e-06 prot_W0T5P9 [cytoplasm] + pmet_r_3284 [lipid particle] => H+ [lipid particle] + palmitate [lipid particle] + diglyceride (1-16:1, 2-18:1) [lipid particle]
   Genes: W0T5P9_KLUMD

469. diacylglycerol acyltransferase (1-16:1, 2-18:1, 3-16:1), lipid particle, EC 2.3.1.20, 2.3.1.22
   palmitoleoyl-CoA(4-) + diglyceride (1-16:1, 2-18:1) => CoA + triglyceride (1-16:1, 2-18:1, 3-16:1)  (lipid particle)
   Genes: W0T776_KLUMD

470. TAG lipase (1-16:1, 2-18:1, 3-16:1), lipid particle (arm)
   triglyceride (1-16:1, 2-18:1, 3-16:1) + H2O => pmet_r_3285  (lipid particle)
   Genes: W0T5P9_KLUMD or W0T7F0_KLUMD or W0T3Z8_KLUMD

471. TAG lipase (1-16:1, 2-18:1, 3-16:1), lipid particle (No1)
   1.7738e-06 prot_W0T5P9 [cytoplasm] + pmet_r_3285 [lipid particle] => H+ [lipid particle] + palmitoleate [lipid particle] + diglyceride (1-16:1, 2-18:1) [lipid particle]
   Genes: W0T5P9_KLUMD

472. diacylglycerol acyltransferase (1-16:1, 2-18:1, 3-18:0), lipid particle, EC 2.3.1.20, 2.3.1.22
   stearoyl-CoA + diglyceride (1-16:1, 2-18:1) => CoA + triglyceride (1-16:1, 2-18:1, 3-18:0)  (lipid particle)
   Genes: W0T776_KLUMD

473. TAG lipase (1-16:1, 2-18:1, 3-18:0), lipid particle (arm)
   triglyceride (1-16:1, 2-18:1, 3-18:0) + H2O => pmet_r_3286  (lipid particle)
   Genes: W0T5P9_KLUMD or W0T7F0_KLUMD or W0T3Z8_KLUMD

474. TAG lipase (1-16:1, 2-18:1, 3-18:0), lipid particle (No1)
   1.7738e-06 prot_W0T5P9 [cytoplasm] + pmet_r_3286 [lipid particle] => H+ [lipid particle] + stearate [lipid particle] + diglyceride (1-16:1, 2-18:1) [lipid particle]
   Genes: W0T5P9_KLUMD

475. diacylglycerol acyltransferase (1-16:1, 2-18:1, 3-18:1), lipid particle, EC 2.3.1.20, 2.3.1.22
   oleoyl-CoA + diglyceride (1-16:1, 2-18:1) => CoA + triglyceride (1-16:1, 2-18:1, 3-18:1)  (lipid particle)
   Genes: W0T776_KLUMD

476. TAG lipase (1-16:1, 2-18:1, 3-18:1), lipid particle (arm)
   triglyceride (1-16:1, 2-18:1, 3-18:1) + H2O => pmet_r_3287  (lipid particle)
   Genes: W0T5P9_KLUMD or W0T7F0_KLUMD or W0T3Z8_KLUMD

477. TAG lipase (1-16:1, 2-18:1, 3-18:1), lipid particle (No1)
   1.7738e-06 prot_W0T5P9 [cytoplasm] + pmet_r_3287 [lipid particle] => H+ [lipid particle] + oleate [lipid particle] + diglyceride (1-16:1, 2-18:1) [lipid particle]
   Genes: W0T5P9_KLUMD

478. DAG lipase (1-16:1, 2-18:1), lipid particle, EC 3.1.1.3
   diglyceride (1-16:1, 2-18:1) + H2O => H+ + oleate + 1-monoglyceride (16:1)  (lipid particle)
   Genes: W0T3Z8_KLUMD

479. TAG lipase (1-16:1, 2-18:1, 3-18:1), lipid particle (No2)
   1.7738e-06 prot_W0T7F0 [cytoplasm] + pmet_r_3287 [lipid particle] => H+ [lipid particle] + oleate [lipid particle] + diglyceride (1-16:1, 2-18:1) [lipid particle]
   Genes: W0T7F0_KLUMD

480. TAG lipase (1-16:1, 2-18:1, 3-18:1), lipid particle (No3)
   1.7738e-06 prot_W0T3Z8 [cytoplasm] + pmet_r_3287 [lipid particle] => H+ [lipid particle] + oleate [lipid particle] + diglyceride (1-16:1, 2-18:1) [lipid particle]
   Genes: W0T3Z8_KLUMD

481. TAG lipase (1-16:1, 2-18:1, 3-18:0), lipid particle (No2)
   1.7738e-06 prot_W0T7F0 [cytoplasm] + pmet_r_3286 [lipid particle] => H+ [lipid particle] + stearate [lipid particle] + diglyceride (1-16:1, 2-18:1) [lipid particle]
   Genes: W0T7F0_KLUMD

482. TAG lipase (1-16:1, 2-18:1, 3-18:0), lipid particle (No3)
   1.7738e-06 prot_W0T3Z8 [cytoplasm] + pmet_r_3286 [lipid particle] => H+ [lipid particle] + stearate [lipid particle] + diglyceride (1-16:1, 2-18:1) [lipid particle]
   Genes: W0T3Z8_KLUMD

483. TAG lipase (1-16:1, 2-18:1, 3-16:1), lipid particle (No2)
   1.7738e-06 prot_W0T7F0 [cytoplasm] + pmet_r_3285 [lipid particle] => H+ [lipid particle] + palmitoleate [lipid particle] + diglyceride (1-16:1, 2-18:1) [lipid particle]
   Genes: W0T7F0_KLUMD

484. TAG lipase (1-16:1, 2-18:1, 3-16:1), lipid particle (No3)
   1.7738e-06 prot_W0T3Z8 [cytoplasm] + pmet_r_3285 [lipid particle] => H+ [lipid particle] + palmitoleate [lipid particle] + diglyceride (1-16:1, 2-18:1) [lipid particle]
   Genes: W0T3Z8_KLUMD

485. TAG lipase (1-16:1, 2-18:1, 3-16:0), lipid particle (No2)
   1.7738e-06 prot_W0T7F0 [cytoplasm] + pmet_r_3284 [lipid particle] => H+ [lipid particle] + palmitate [lipid particle] + diglyceride (1-16:1, 2-18:1) [lipid particle]
   Genes: W0T7F0_KLUMD

486. TAG lipase (1-16:1, 2-18:1, 3-16:0), lipid particle (No3)
   1.7738e-06 prot_W0T3Z8 [cytoplasm] + pmet_r_3284 [lipid particle] => H+ [lipid particle] + palmitate [lipid particle] + diglyceride (1-16:1, 2-18:1) [lipid particle]
   Genes: W0T3Z8_KLUMD

487. diacylglycerol acyltransferase (1-18:0, 2-16:1, 3-16:0), lipid particle, EC 2.3.1.20, 2.3.1.22
   palmitoyl-CoA + diglyceride (1-18:0, 2-16:1) => CoA + triglyceride (1-18:0, 2-16:1, 3-16:0)  (lipid particle)
   Genes: W0T776_KLUMD

488. TAG lipase (1-18:0, 2-16:1, 3-16:0), lipid particle (arm)
   triglyceride (1-18:0, 2-16:1, 3-16:0) + H2O => pmet_r_3272  (lipid particle)
   Genes: W0T5P9_KLUMD or W0T7F0_KLUMD or W0T3Z8_KLUMD

489. TAG lipase (1-18:0, 2-16:1, 3-16:0), lipid particle (No1)
   1.7738e-06 prot_W0T5P9 [cytoplasm] + pmet_r_3272 [lipid particle] => H+ [lipid particle] + palmitate [lipid particle] + diglyceride (1-18:0, 2-16:1) [lipid particle]
   Genes: W0T5P9_KLUMD

490. diacylglycerol acyltransferase (1-18:0, 2-16:1, 3-16:1), lipid particle, EC 2.3.1.20, 2.3.1.22
   palmitoleoyl-CoA(4-) + diglyceride (1-18:0, 2-16:1) => CoA + triglyceride (1-18:0, 2-16:1, 3-16:1)  (lipid particle)
   Genes: W0T776_KLUMD

491. TAG lipase (1-18:0, 2-16:1, 3-16:1), lipid particle (arm)
   triglyceride (1-18:0, 2-16:1, 3-16:1) + H2O => pmet_r_3273  (lipid particle)
   Genes: W0T5P9_KLUMD or W0T7F0_KLUMD or W0T3Z8_KLUMD

492. TAG lipase (1-18:0, 2-16:1, 3-16:1), lipid particle (No1)
   1.7738e-06 prot_W0T5P9 [cytoplasm] + pmet_r_3273 [lipid particle] => H+ [lipid particle] + palmitoleate [lipid particle] + diglyceride (1-18:0, 2-16:1) [lipid particle]
   Genes: W0T5P9_KLUMD

493. diacylglycerol acyltransferase (1-18:0, 2-16:1, 3-18:0), lipid particle, EC 2.3.1.20, 2.3.1.22
   stearoyl-CoA + diglyceride (1-18:0, 2-16:1) => CoA + triglyceride (1-18:0, 2-16:1, 3-18:0)  (lipid particle)
   Genes: W0T776_KLUMD

494. TAG lipase (1-18:0, 2-16:1, 3-18:0), lipid particle (arm)
   triglyceride (1-18:0, 2-16:1, 3-18:0) + H2O => pmet_r_3274  (lipid particle)
   Genes: W0T5P9_KLUMD or W0T7F0_KLUMD or W0T3Z8_KLUMD

495. TAG lipase (1-18:0, 2-16:1, 3-18:0), lipid particle (No1)
   1.7738e-06 prot_W0T5P9 [cytoplasm] + pmet_r_3274 [lipid particle] => H+ [lipid particle] + stearate [lipid particle] + diglyceride (1-18:0, 2-16:1) [lipid particle]
   Genes: W0T5P9_KLUMD

496. diacylglycerol acyltransferase (1-18:0, 2-16:1, 3-18:1), lipid particle, EC 2.3.1.20, 2.3.1.22
   oleoyl-CoA + diglyceride (1-18:0, 2-16:1) => CoA + triglyceride (1-18:0, 2-16:1, 3-18:1)  (lipid particle)
   Genes: W0T776_KLUMD

497. TAG lipase (1-18:0, 2-16:1, 3-18:1), lipid particle (arm)
   triglyceride (1-18:0, 2-16:1, 3-18:1) + H2O => pmet_r_3275  (lipid particle)
   Genes: W0T5P9_KLUMD or W0T7F0_KLUMD or W0T3Z8_KLUMD

498. TAG lipase (1-18:0, 2-16:1, 3-18:1), lipid particle (No1)
   1.7738e-06 prot_W0T5P9 [cytoplasm] + pmet_r_3275 [lipid particle] => H+ [lipid particle] + oleate [lipid particle] + diglyceride (1-18:0, 2-16:1) [lipid particle]
   Genes: W0T5P9_KLUMD

499. DAG lipase (1-18:0, 2-16:1), lipid particle, EC 3.1.1.3
   diglyceride (1-18:0, 2-16:1) + H2O => H+ + palmitoleate + 1-monoglyceride (18:0)  (lipid particle)
   Genes: W0T3Z8_KLUMD

500. MAG lipase (1-18:0), lipid particle, EC 3.1.1.23
   H2O + 1-monoglyceride (18:0) => H+ + stearate + glycerol  (lipid particle)
   Genes: W0TDJ9_KLUMD

501. TAG lipase (1-18:0, 2-16:1, 3-18:1), lipid particle (No2)
   1.7738e-06 prot_W0T7F0 [cytoplasm] + pmet_r_3275 [lipid particle] => H+ [lipid particle] + oleate [lipid particle] + diglyceride (1-18:0, 2-16:1) [lipid particle]
   Genes: W0T7F0_KLUMD

502. TAG lipase (1-18:0, 2-16:1, 3-18:1), lipid particle (No3)
   1.7738e-06 prot_W0T3Z8 [cytoplasm] + pmet_r_3275 [lipid particle] => H+ [lipid particle] + oleate [lipid particle] + diglyceride (1-18:0, 2-16:1) [lipid particle]
   Genes: W0T3Z8_KLUMD

503. TAG lipase (1-18:0, 2-16:1, 3-18:0), lipid particle (No2)
   1.7738e-06 prot_W0T7F0 [cytoplasm] + pmet_r_3274 [lipid particle] => H+ [lipid particle] + stearate [lipid particle] + diglyceride (1-18:0, 2-16:1) [lipid particle]
   Genes: W0T7F0_KLUMD

504. TAG lipase (1-18:0, 2-16:1, 3-18:0), lipid particle (No3)
   1.7738e-06 prot_W0T3Z8 [cytoplasm] + pmet_r_3274 [lipid particle] => H+ [lipid particle] + stearate [lipid particle] + diglyceride (1-18:0, 2-16:1) [lipid particle]
   Genes: W0T3Z8_KLUMD

505. TAG lipase (1-18:0, 2-16:1, 3-16:1), lipid particle (No2)
   1.7738e-06 prot_W0T7F0 [cytoplasm] + pmet_r_3273 [lipid particle] => H+ [lipid particle] + palmitoleate [lipid particle] + diglyceride (1-18:0, 2-16:1) [lipid particle]
   Genes: W0T7F0_KLUMD

506. TAG lipase (1-18:0, 2-16:1, 3-16:1), lipid particle (No3)
   1.7738e-06 prot_W0T3Z8 [cytoplasm] + pmet_r_3273 [lipid particle] => H+ [lipid particle] + palmitoleate [lipid particle] + diglyceride (1-18:0, 2-16:1) [lipid particle]
   Genes: W0T3Z8_KLUMD

507. TAG lipase (1-18:0, 2-16:1, 3-16:0), lipid particle (No2)
   1.7738e-06 prot_W0T7F0 [cytoplasm] + pmet_r_3272 [lipid particle] => H+ [lipid particle] + palmitate [lipid particle] + diglyceride (1-18:0, 2-16:1) [lipid particle]
   Genes: W0T7F0_KLUMD

508. TAG lipase (1-18:0, 2-16:1, 3-16:0), lipid particle (No3)
   1.7738e-06 prot_W0T3Z8 [cytoplasm] + pmet_r_3272 [lipid particle] => H+ [lipid particle] + palmitate [lipid particle] + diglyceride (1-18:0, 2-16:1) [lipid particle]
   Genes: W0T3Z8_KLUMD

509. diacylglycerol acyltransferase (1-18:0, 2-18:1, 3-16:0), lipid particle, EC 2.3.1.20, 2.3.1.22
   palmitoyl-CoA + diglyceride (1-18:0, 2-18:1) => CoA + triglyceride (1-18:0, 2-18:1, 3-16:0)  (lipid particle)
   Genes: W0T776_KLUMD

510. TAG lipase (1-18:0, 2-18:1, 3-16:0), lipid particle (arm)
   triglyceride (1-18:0, 2-18:1, 3-16:0) + H2O => pmet_r_3288  (lipid particle)
   Genes: W0T5P9_KLUMD or W0T7F0_KLUMD or W0T3Z8_KLUMD

511. TAG lipase (1-18:0, 2-18:1, 3-16:0), lipid particle (No1)
   1.7738e-06 prot_W0T5P9 [cytoplasm] + pmet_r_3288 [lipid particle] => H+ [lipid particle] + palmitate [lipid particle] + diglyceride (1-18:0, 2-18:1) [lipid particle]
   Genes: W0T5P9_KLUMD

512. diacylglycerol acyltransferase (1-18:0, 2-18:1, 3-16:1), lipid particle, EC 2.3.1.20, 2.3.1.22
   palmitoleoyl-CoA(4-) + diglyceride (1-18:0, 2-18:1) => CoA + triglyceride (1-18:0, 2-18:1, 3-16:1)  (lipid particle)
   Genes: W0T776_KLUMD

513. TAG lipase (1-18:0, 2-18:1, 3-16:1), lipid particle (arm)
   triglyceride (1-18:0, 2-18:1, 3-16:1) + H2O => pmet_r_3289  (lipid particle)
   Genes: W0T5P9_KLUMD or W0T7F0_KLUMD or W0T3Z8_KLUMD

514. TAG lipase (1-18:0, 2-18:1, 3-16:1), lipid particle (No1)
   1.7738e-06 prot_W0T5P9 [cytoplasm] + pmet_r_3289 [lipid particle] => H+ [lipid particle] + palmitoleate [lipid particle] + diglyceride (1-18:0, 2-18:1) [lipid particle]
   Genes: W0T5P9_KLUMD

515. diacylglycerol acyltransferase (1-18:0, 2-18:1, 3-18:0), lipid particle, EC 2.3.1.20, 2.3.1.22
   stearoyl-CoA + diglyceride (1-18:0, 2-18:1) => CoA + triglyceride (1-18:0, 2-18:1, 3-18:0)  (lipid particle)
   Genes: W0T776_KLUMD

516. TAG lipase (1-18:0, 2-18:1, 3-18:0), lipid particle (arm)
   triglyceride (1-18:0, 2-18:1, 3-18:0) + H2O => pmet_r_3290  (lipid particle)
   Genes: W0T5P9_KLUMD or W0T7F0_KLUMD or W0T3Z8_KLUMD

517. TAG lipase (1-18:0, 2-18:1, 3-18:0), lipid particle (No1)
   1.7738e-06 prot_W0T5P9 [cytoplasm] + pmet_r_3290 [lipid particle] => H+ [lipid particle] + stearate [lipid particle] + diglyceride (1-18:0, 2-18:1) [lipid particle]
   Genes: W0T5P9_KLUMD

518. diacylglycerol acyltransferase (1-18:0, 2-18:1, 3-18:1), lipid particle, EC 2.3.1.20, 2.3.1.22
   oleoyl-CoA + diglyceride (1-18:0, 2-18:1) => CoA + triglyceride (1-18:0, 2-18:1, 3-18:1)  (lipid particle)
   Genes: W0T776_KLUMD

519. TAG lipase (1-18:0, 2-18:1, 3-18:1), lipid particle (arm)
   triglyceride (1-18:0, 2-18:1, 3-18:1) + H2O => pmet_r_3291  (lipid particle)
   Genes: W0T5P9_KLUMD or W0T7F0_KLUMD or W0T3Z8_KLUMD

520. TAG lipase (1-18:0, 2-18:1, 3-18:1), lipid particle (No1)
   1.7738e-06 prot_W0T5P9 [cytoplasm] + pmet_r_3291 [lipid particle] => H+ [lipid particle] + oleate [lipid particle] + diglyceride (1-18:0, 2-18:1) [lipid particle]
   Genes: W0T5P9_KLUMD

521. DAG lipase (1-18:0, 2-18:1), lipid particle, EC 3.1.1.3
   diglyceride (1-18:0, 2-18:1) + H2O => H+ + oleate + 1-monoglyceride (18:0)  (lipid particle)
   Genes: W0T3Z8_KLUMD

522. TAG lipase (1-18:0, 2-18:1, 3-18:1), lipid particle (No2)
   1.7738e-06 prot_W0T7F0 [cytoplasm] + pmet_r_3291 [lipid particle] => H+ [lipid particle] + oleate [lipid particle] + diglyceride (1-18:0, 2-18:1) [lipid particle]
   Genes: W0T7F0_KLUMD

523. TAG lipase (1-18:0, 2-18:1, 3-18:1), lipid particle (No3)
   1.7738e-06 prot_W0T3Z8 [cytoplasm] + pmet_r_3291 [lipid particle] => H+ [lipid particle] + oleate [lipid particle] + diglyceride (1-18:0, 2-18:1) [lipid particle]
   Genes: W0T3Z8_KLUMD

524. TAG lipase (1-18:0, 2-18:1, 3-18:0), lipid particle (No2)
   1.7738e-06 prot_W0T7F0 [cytoplasm] + pmet_r_3290 [lipid particle] => H+ [lipid particle] + stearate [lipid particle] + diglyceride (1-18:0, 2-18:1) [lipid particle]
   Genes: W0T7F0_KLUMD

525. TAG lipase (1-18:0, 2-18:1, 3-18:0), lipid particle (No3)
   1.7738e-06 prot_W0T3Z8 [cytoplasm] + pmet_r_3290 [lipid particle] => H+ [lipid particle] + stearate [lipid particle] + diglyceride (1-18:0, 2-18:1) [lipid particle]
   Genes: W0T3Z8_KLUMD

526. TAG lipase (1-18:0, 2-18:1, 3-16:1), lipid particle (No2)
   1.7738e-06 prot_W0T7F0 [cytoplasm] + pmet_r_3289 [lipid particle] => H+ [lipid particle] + palmitoleate [lipid particle] + diglyceride (1-18:0, 2-18:1) [lipid particle]
   Genes: W0T7F0_KLUMD

527. TAG lipase (1-18:0, 2-18:1, 3-16:1), lipid particle (No3)
   1.7738e-06 prot_W0T3Z8 [cytoplasm] + pmet_r_3289 [lipid particle] => H+ [lipid particle] + palmitoleate [lipid particle] + diglyceride (1-18:0, 2-18:1) [lipid particle]
   Genes: W0T3Z8_KLUMD

528. TAG lipase (1-18:0, 2-18:1, 3-16:0), lipid particle (No2)
   1.7738e-06 prot_W0T7F0 [cytoplasm] + pmet_r_3288 [lipid particle] => H+ [lipid particle] + palmitate [lipid particle] + diglyceride (1-18:0, 2-18:1) [lipid particle]
   Genes: W0T7F0_KLUMD

529. TAG lipase (1-18:0, 2-18:1, 3-16:0), lipid particle (No3)
   1.7738e-06 prot_W0T3Z8 [cytoplasm] + pmet_r_3288 [lipid particle] => H+ [lipid particle] + palmitate [lipid particle] + diglyceride (1-18:0, 2-18:1) [lipid particle]
   Genes: W0T3Z8_KLUMD

530. diacylglycerol acyltransferase (1-18:1, 2-16:1, 3-16:0), lipid particle, EC 2.3.1.20, 2.3.1.22
   palmitoyl-CoA + diglyceride (1-18:1, 2-16:1) => CoA + triglyceride (1-18:1, 2-16:1, 3-16:0)  (lipid particle)
   Genes: W0T776_KLUMD

531. TAG lipase (1-18:1, 2-16:1, 3-16:0), lipid particle (arm)
   triglyceride (1-18:1, 2-16:1, 3-16:0) + H2O => pmet_r_3276  (lipid particle)
   Genes: W0T5P9_KLUMD or W0T7F0_KLUMD or W0T3Z8_KLUMD

532. TAG lipase (1-18:1, 2-16:1, 3-16:0), lipid particle (No1)
   1.7738e-06 prot_W0T5P9 [cytoplasm] + pmet_r_3276 [lipid particle] => H+ [lipid particle] + palmitate [lipid particle] + diglyceride (1-18:1, 2-16:1) [lipid particle]
   Genes: W0T5P9_KLUMD

533. diacylglycerol acyltransferase (1-18:1, 2-16:1, 3-16:1), lipid particle, EC 2.3.1.20, 2.3.1.22
   palmitoleoyl-CoA(4-) + diglyceride (1-18:1, 2-16:1) => CoA + triglyceride (1-18:1, 2-16:1, 3-16:1)  (lipid particle)
   Genes: W0T776_KLUMD

534. TAG lipase (1-18:1, 2-16:1, 3-16:1), lipid particle (arm)
   triglyceride (1-18:1, 2-16:1, 3-16:1) + H2O => pmet_r_3277  (lipid particle)
   Genes: W0T5P9_KLUMD or W0T7F0_KLUMD or W0T3Z8_KLUMD

535. TAG lipase (1-18:1, 2-16:1, 3-16:1), lipid particle (No1)
   1.7738e-06 prot_W0T5P9 [cytoplasm] + pmet_r_3277 [lipid particle] => H+ [lipid particle] + palmitoleate [lipid particle] + diglyceride (1-18:1, 2-16:1) [lipid particle]
   Genes: W0T5P9_KLUMD

536. diacylglycerol acyltransferase (1-18:1, 2-16:1, 3-18:0), lipid particle, EC 2.3.1.20, 2.3.1.22
   stearoyl-CoA + diglyceride (1-18:1, 2-16:1) => CoA + triglyceride (1-18:1, 2-16:1, 3-18:0)  (lipid particle)
   Genes: W0T776_KLUMD

537. TAG lipase (1-18:1, 2-16:1, 3-18:0), lipid particle (arm)
   triglyceride (1-18:1, 2-16:1, 3-18:0) + H2O => pmet_r_3278  (lipid particle)
   Genes: W0T5P9_KLUMD or W0T7F0_KLUMD or W0T3Z8_KLUMD

538. TAG lipase (1-18:1, 2-16:1, 3-18:0), lipid particle (No1)
   1.7738e-06 prot_W0T5P9 [cytoplasm] + pmet_r_3278 [lipid particle] => H+ [lipid particle] + stearate [lipid particle] + diglyceride (1-18:1, 2-16:1) [lipid particle]
   Genes: W0T5P9_KLUMD

539. diacylglycerol acyltransferase (1-18:1, 2-16:1, 3-18:1), lipid particle, EC 2.3.1.20, 2.3.1.22
   oleoyl-CoA + diglyceride (1-18:1, 2-16:1) => CoA + triglyceride (1-18:1, 2-16:1, 3-18:1)  (lipid particle)
   Genes: W0T776_KLUMD

540. TAG lipase (1-18:1, 2-16:1, 3-18:1), lipid particle (arm)
   triglyceride (1-18:1, 2-16:1, 3-18:1) + H2O => pmet_r_3279  (lipid particle)
   Genes: W0T5P9_KLUMD or W0T7F0_KLUMD or W0T3Z8_KLUMD

541. TAG lipase (1-18:1, 2-16:1, 3-18:1), lipid particle (No1)
   1.7738e-06 prot_W0T5P9 [cytoplasm] + pmet_r_3279 [lipid particle] => H+ [lipid particle] + oleate [lipid particle] + diglyceride (1-18:1, 2-16:1) [lipid particle]
   Genes: W0T5P9_KLUMD

542. DAG lipase (1-18:1, 2-16:1), lipid particle, EC 3.1.1.3
   diglyceride (1-18:1, 2-16:1) + H2O => H+ + palmitoleate + 1-monoglyceride (18:1)  (lipid particle)
   Genes: W0T3Z8_KLUMD

543. MAG lipase (1-18:1), lipid particle, EC 3.1.1.23
   H2O + 1-monoglyceride (18:1) => H+ + oleate + glycerol  (lipid particle)
   Genes: W0TDJ9_KLUMD

544. TAG lipase (1-18:1, 2-16:1, 3-18:1), lipid particle (No2)
   1.7738e-06 prot_W0T7F0 [cytoplasm] + pmet_r_3279 [lipid particle] => H+ [lipid particle] + oleate [lipid particle] + diglyceride (1-18:1, 2-16:1) [lipid particle]
   Genes: W0T7F0_KLUMD

545. TAG lipase (1-18:1, 2-16:1, 3-18:1), lipid particle (No3)
   1.7738e-06 prot_W0T3Z8 [cytoplasm] + pmet_r_3279 [lipid particle] => H+ [lipid particle] + oleate [lipid particle] + diglyceride (1-18:1, 2-16:1) [lipid particle]
   Genes: W0T3Z8_KLUMD

546. TAG lipase (1-18:1, 2-16:1, 3-18:0), lipid particle (No2)
   1.7738e-06 prot_W0T7F0 [cytoplasm] + pmet_r_3278 [lipid particle] => H+ [lipid particle] + stearate [lipid particle] + diglyceride (1-18:1, 2-16:1) [lipid particle]
   Genes: W0T7F0_KLUMD

547. TAG lipase (1-18:1, 2-16:1, 3-18:0), lipid particle (No3)
   1.7738e-06 prot_W0T3Z8 [cytoplasm] + pmet_r_3278 [lipid particle] => H+ [lipid particle] + stearate [lipid particle] + diglyceride (1-18:1, 2-16:1) [lipid particle]
   Genes: W0T3Z8_KLUMD

548. TAG lipase (1-18:1, 2-16:1, 3-16:1), lipid particle (No2)
   1.7738e-06 prot_W0T7F0 [cytoplasm] + pmet_r_3277 [lipid particle] => H+ [lipid particle] + palmitoleate [lipid particle] + diglyceride (1-18:1, 2-16:1) [lipid particle]
   Genes: W0T7F0_KLUMD

549. TAG lipase (1-18:1, 2-16:1, 3-16:1), lipid particle (No3)
   1.7738e-06 prot_W0T3Z8 [cytoplasm] + pmet_r_3277 [lipid particle] => H+ [lipid particle] + palmitoleate [lipid particle] + diglyceride (1-18:1, 2-16:1) [lipid particle]
   Genes: W0T3Z8_KLUMD

550. TAG lipase (1-18:1, 2-16:1, 3-16:0), lipid particle (No2)
   1.7738e-06 prot_W0T7F0 [cytoplasm] + pmet_r_3276 [lipid particle] => H+ [lipid particle] + palmitate [lipid particle] + diglyceride (1-18:1, 2-16:1) [lipid particle]
   Genes: W0T7F0_KLUMD

551. TAG lipase (1-18:1, 2-16:1, 3-16:0), lipid particle (No3)
   1.7738e-06 prot_W0T3Z8 [cytoplasm] + pmet_r_3276 [lipid particle] => H+ [lipid particle] + palmitate [lipid particle] + diglyceride (1-18:1, 2-16:1) [lipid particle]
   Genes: W0T3Z8_KLUMD

552. diacylglycerol acyltransferase (1-18:1, 2-18:1, 3-16:0), lipid particle, EC 2.3.1.20, 2.3.1.22
   palmitoyl-CoA + diglyceride (1-18:1, 2-18:1) => CoA + triglyceride (1-18:1, 2-18:1, 3-16:0)  (lipid particle)
   Genes: W0T776_KLUMD

553. TAG lipase (1-18:1, 2-18:1, 3-16:0), lipid particle (arm)
   triglyceride (1-18:1, 2-18:1, 3-16:0) + H2O => pmet_r_3292  (lipid particle)
   Genes: W0T5P9_KLUMD or W0T7F0_KLUMD or W0T3Z8_KLUMD

554. TAG lipase (1-18:1, 2-18:1, 3-16:0), lipid particle (No1)
   1.7738e-06 prot_W0T5P9 [cytoplasm] + pmet_r_3292 [lipid particle] => H+ [lipid particle] + palmitate [lipid particle] + diglyceride (1-18:1, 2-18:1) [lipid particle]
   Genes: W0T5P9_KLUMD

555. diacylglycerol acyltransferase (1-18:1, 2-18:1, 3-16:1), lipid particle, EC 2.3.1.20, 2.3.1.22
   palmitoleoyl-CoA(4-) + diglyceride (1-18:1, 2-18:1) => CoA + triglyceride (1-18:1, 2-18:1, 3-16:1)  (lipid particle)
   Genes: W0T776_KLUMD

556. TAG lipase (1-18:1, 2-18:1, 3-16:1), lipid particle (arm)
   triglyceride (1-18:1, 2-18:1, 3-16:1) + H2O => pmet_r_3293  (lipid particle)
   Genes: W0T5P9_KLUMD or W0T7F0_KLUMD or W0T3Z8_KLUMD

557. TAG lipase (1-18:1, 2-18:1, 3-16:1), lipid particle (No1)
   1.7738e-06 prot_W0T5P9 [cytoplasm] + pmet_r_3293 [lipid particle] => H+ [lipid particle] + palmitoleate [lipid particle] + diglyceride (1-18:1, 2-18:1) [lipid particle]
   Genes: W0T5P9_KLUMD

558. diacylglycerol acyltransferase (1-18:1, 2-18:1, 3-18:0), lipid particle, EC 2.3.1.20, 2.3.1.22
   stearoyl-CoA + diglyceride (1-18:1, 2-18:1) => CoA + triglyceride (1-18:1, 2-18:1, 3-18:0)  (lipid particle)
   Genes: W0T776_KLUMD

559. TAG lipase (1-18:1, 2-18:1, 3-18:0), lipid particle (arm)
   triglyceride (1-18:1, 2-18:1, 3-18:0) + H2O => pmet_r_3294  (lipid particle)
   Genes: W0T5P9_KLUMD or W0T7F0_KLUMD or W0T3Z8_KLUMD

560. TAG lipase (1-18:1, 2-18:1, 3-18:0), lipid particle (No1)
   1.7738e-06 prot_W0T5P9 [cytoplasm] + pmet_r_3294 [lipid particle] => H+ [lipid particle] + stearate [lipid particle] + diglyceride (1-18:1, 2-18:1) [lipid particle]
   Genes: W0T5P9_KLUMD

561. diacylglycerol acyltransferase (1-18:1, 2-18:1, 3-18:1), lipid particle, EC 2.3.1.20, 2.3.1.22
   oleoyl-CoA + diglyceride (1-18:1, 2-18:1) => CoA + triglyceride (1-18:1, 2-18:1, 3-18:1)  (lipid particle)
   Genes: W0T776_KLUMD

562. TAG lipase (1-18:1, 2-18:1, 3-18:1), lipid particle (arm)
   triglyceride (1-18:1, 2-18:1, 3-18:1) + H2O => pmet_r_3295  (lipid particle)
   Genes: W0T5P9_KLUMD or W0T7F0_KLUMD or W0T3Z8_KLUMD

563. TAG lipase (1-18:1, 2-18:1, 3-18:1), lipid particle (No1)
   1.7738e-06 prot_W0T5P9 [cytoplasm] + pmet_r_3295 [lipid particle] => H+ [lipid particle] + oleate [lipid particle] + diglyceride (1-18:1, 2-18:1) [lipid particle]
   Genes: W0T5P9_KLUMD

564. DAG lipase (1-18:1, 2-18:1), lipid particle, EC 3.1.1.3
   diglyceride (1-18:1, 2-18:1) + H2O => H+ + oleate + 1-monoglyceride (18:1)  (lipid particle)
   Genes: W0T3Z8_KLUMD

565. TAG lipase (1-18:1, 2-18:1, 3-18:1), lipid particle (No2)
   1.7738e-06 prot_W0T7F0 [cytoplasm] + pmet_r_3295 [lipid particle] => H+ [lipid particle] + oleate [lipid particle] + diglyceride (1-18:1, 2-18:1) [lipid particle]
   Genes: W0T7F0_KLUMD

566. TAG lipase (1-18:1, 2-18:1, 3-18:1), lipid particle (No3)
   1.7738e-06 prot_W0T3Z8 [cytoplasm] + pmet_r_3295 [lipid particle] => H+ [lipid particle] + oleate [lipid particle] + diglyceride (1-18:1, 2-18:1) [lipid particle]
   Genes: W0T3Z8_KLUMD

567. TAG lipase (1-18:1, 2-18:1, 3-18:0), lipid particle (No2)
   1.7738e-06 prot_W0T7F0 [cytoplasm] + pmet_r_3294 [lipid particle] => H+ [lipid particle] + stearate [lipid particle] + diglyceride (1-18:1, 2-18:1) [lipid particle]
   Genes: W0T7F0_KLUMD

568. TAG lipase (1-18:1, 2-18:1, 3-18:0), lipid particle (No3)
   1.7738e-06 prot_W0T3Z8 [cytoplasm] + pmet_r_3294 [lipid particle] => H+ [lipid particle] + stearate [lipid particle] + diglyceride (1-18:1, 2-18:1) [lipid particle]
   Genes: W0T3Z8_KLUMD

569. TAG lipase (1-18:1, 2-18:1, 3-16:1), lipid particle (No2)
   1.7738e-06 prot_W0T7F0 [cytoplasm] + pmet_r_3293 [lipid particle] => H+ [lipid particle] + palmitoleate [lipid particle] + diglyceride (1-18:1, 2-18:1) [lipid particle]
   Genes: W0T7F0_KLUMD

570. TAG lipase (1-18:1, 2-18:1, 3-16:1), lipid particle (No3)
   1.7738e-06 prot_W0T3Z8 [cytoplasm] + pmet_r_3293 [lipid particle] => H+ [lipid particle] + palmitoleate [lipid particle] + diglyceride (1-18:1, 2-18:1) [lipid particle]
   Genes: W0T3Z8_KLUMD

571. TAG lipase (1-18:1, 2-18:1, 3-16:0), lipid particle (No2)
   1.7738e-06 prot_W0T7F0 [cytoplasm] + pmet_r_3292 [lipid particle] => H+ [lipid particle] + palmitate [lipid particle] + diglyceride (1-18:1, 2-18:1) [lipid particle]
   Genes: W0T7F0_KLUMD

572. TAG lipase (1-18:1, 2-18:1, 3-16:0), lipid particle (No3)
   1.7738e-06 prot_W0T3Z8 [cytoplasm] + pmet_r_3292 [lipid particle] => H+ [lipid particle] + palmitate [lipid particle] + diglyceride (1-18:1, 2-18:1) [lipid particle]
   Genes: W0T3Z8_KLUMD

Subsystem: Glycerolipid metabolism